Pathway: Aminoacyl-tRNA biosynthesis - Pyrodictium delaneyi
KEGG pathway pdl00970
Organism: Pyrodictium delaneyi (Prokaryotes > Archaea > Thermoproteota > Pyrodictium)
Genes are placed on KEGG's reference pathway by orthology. The organism may not use every step.
Class: Genetic Information Processing > Translation

[Reactions]
- L-Tyrosine => L-Tyrosyl-tRNA(Tyr). ATP + L-Tyrosine + tRNA(Tyr) <=> AMP + Diphosphate + L-Tyrosyl-tRNA(Tyr) (R02918, EC 6.1.1.1). Catalysed by tyrosyl-tRNA synthetase: Pyrde_1627.
- L-Alanine => L-Alanyl-tRNA. ATP + L-Alanine + tRNA(Ala) <=> AMP + Diphosphate + L-Alanyl-tRNA (R03038, EC 6.1.1.7). Catalysed by alanyl-tRNA synthetase: Pyrde_0457.
- L-Arginine => L-Arginyl-tRNA(Arg). ATP + L-Arginine + tRNA(Arg) <=> AMP + Diphosphate + L-Arginyl-tRNA(Arg) (R03646, EC 6.1.1.19). Catalysed by arginyl-tRNA synthetase: Pyrde_1150.
- L-Aspartate => L-Aspartyl-tRNA(Asn). ATP + L-Aspartate + tRNA(Asn) <=> AMP + Diphosphate + L-Aspartyl-tRNA(Asn) (R03647, EC 6.1.1.23). Catalysed by nondiscriminating aspartyl-tRNA synthetase: Pyrde_0572.
- L-Asparaginyl-tRNA(Asn) => L-Aspartyl-tRNA(Asn). L-Asparaginyl-tRNA(Asn) + L-Glutamate + Orthophosphate + ADP <=> L-Aspartyl-tRNA(Asn) + L-Glutamine + ATP + H2O (R04212, EC 6.3.5.6). Catalysed by aspartyl-tRNA(Asn)/glutamyl-tRNA(Gln) amidotransferase subunit A: Pyrde_1969; aspartyl-tRNA(Asn)/glutamyl-tRNA(Gln) amidotransferase subunit B: Pyrde_1559; aspartyl-tRNA(Asn)/glutamyl-tRNA(Gln) amidotransferase subunit C: Pyrde_1189.
- L-Cysteine => L-Cysteinyl-tRNA(Cys). ATP + L-Cysteine + tRNA(Cys) <=> AMP + Diphosphate + L-Cysteinyl-tRNA(Cys) (R03650, EC 6.1.1.16). Catalysed by cysteinyl-tRNA synthetase: Pyrde_1140; cysteinyl-tRNA synthetase, unknown class: Pyrde_1459.
- Glutaminyl-tRNA => L-Glutamyl-tRNA(Gln). Glutaminyl-tRNA + L-Glutamate + Orthophosphate + ADP <=> L-Glutamyl-tRNA(Gln) + L-Glutamine + ATP + H2O (R03905, EC 6.3.5.7). Catalysed by aspartyl-tRNA(Asn)/glutamyl-tRNA(Gln) amidotransferase subunit A: Pyrde_1969; aspartyl-tRNA(Asn)/glutamyl-tRNA(Gln) amidotransferase subunit B: Pyrde_1559; aspartyl-tRNA(Asn)/glutamyl-tRNA(Gln) amidotransferase subunit C: Pyrde_1189; glutamyl-tRNA(Gln) amidotransferase subunit E: Pyrde_1661; glutamyl-tRNA(Gln) amidotransferase subunit D: Pyrde_1662.
- Glycine => Glycyl-tRNA(Gly). ATP + Glycine + tRNA(Gly) <=> AMP + Diphosphate + Glycyl-tRNA(Gly) (R03654, EC 6.1.1.14). Catalysed by glycyl-tRNA synthetase: Pyrde_0588.
- L-Histidine => L-Histidyl-tRNA(His). ATP + L-Histidine + tRNA(His) <=> AMP + Diphosphate + L-Histidyl-tRNA(His) (R03655, EC 6.1.1.21). Catalysed by histidyl-tRNA synthetase: Pyrde_1685.
- L-Isoleucine => L-Isoleucyl-tRNA(Ile). ATP + L-Isoleucine + tRNA(Ile) <=> AMP + Diphosphate + L-Isoleucyl-tRNA(Ile) (R03656, EC 6.1.1.5). Catalysed by isoleucyl-tRNA synthetase: Pyrde_0841.
- L-Leucine => L-Leucyl-tRNA. ATP + L-Leucine + tRNA(Leu) <=> AMP + Diphosphate + L-Leucyl-tRNA (R03657, EC 6.1.1.4). Catalysed by leucyl-tRNA synthetase: Pyrde_1085.
- L-Lysine => L-Lysyl-tRNA. ATP + L-Lysine + tRNA(Lys) <=> AMP + Diphosphate + L-Lysyl-tRNA (R03658, EC 6.1.1.6). Catalysed by lysyl-tRNA synthetase, class I: Pyrde_0596.
- L-Methionine => L-Methionyl-tRNA. ATP + L-Methionine + tRNA(Met) <=> AMP + Diphosphate + L-Methionyl-tRNA (R03659, EC 6.1.1.10). Catalysed by methionyl-tRNA synthetase: Pyrde_1175.
- L-Phenylalanine => L-Phenylalanyl-tRNA(Phe). ATP + L-Phenylalanine + tRNA(Phe) <=> AMP + Diphosphate + L-Phenylalanyl-tRNA(Phe) (R03660, EC 6.1.1.20). Catalysed by phenylalanyl-tRNA synthetase alpha chain: Pyrde_1625; phenylalanyl-tRNA synthetase beta chain: Pyrde_1626.
- L-Proline => L-Prolyl-tRNA(Pro). ATP + L-Proline + tRNA(Pro) <=> AMP + Diphosphate + L-Prolyl-tRNA(Pro) (R03661, EC 6.1.1.15). Catalysed by prolyl-tRNA synthetase: Pyrde_1281.
- L-Serine => L-Seryl-tRNA(Ser). ATP + L-Serine + tRNA(Ser) <=> AMP + Diphosphate + L-Seryl-tRNA(Ser) (R03662, EC 6.1.1.11). Catalysed by seryl-tRNA synthetase: Pyrde_1077.
- L-Threonine => L-Threonyl-tRNA(Thr). ATP + L-Threonine + tRNA(Thr) <=> AMP + Diphosphate + L-Threonyl-tRNA(Thr) (R03663, EC 6.1.1.3). Catalysed by threonyl-tRNA synthetase: Pyrde_1697.
- L-Tryptophan => L-Tryptophanyl-tRNA(Trp). ATP + L-Tryptophan + tRNA(Trp) <=> AMP + Diphosphate + L-Tryptophanyl-tRNA(Trp) (R03664, EC 6.1.1.2). Catalysed by tryptophanyl-tRNA synthetase: Pyrde_1679.
- L-Valine => L-Valyl-tRNA(Val). ATP + L-Valine + tRNA(Val) <=> AMP + Diphosphate + L-Valyl-tRNA(Val) (R03665, EC 6.1.1.9). Catalysed by valyl-tRNA synthetase: Pyrde_1618.
- L-Aspartate => L-Aspartyl-tRNA(Asp). tRNA(Asp) + L-Aspartate + ATP <=> L-Aspartyl-tRNA(Asp) + Diphosphate + AMP (R05577, EC 6.1.1.23). Catalysed by nondiscriminating aspartyl-tRNA synthetase: Pyrde_0572.
- L-Glutamate => L-Glutamyl-tRNA(Glu). tRNA(Glu) + L-Glutamate + ATP <=> L-Glutamyl-tRNA(Glu) + Diphosphate + AMP (R05578, EC 6.1.1.17). Catalysed by glutamyl-tRNA synthetase: Pyrde_2019.
- L-Serine => L-Seryl-tRNA(Sec). ATP + L-Serine + tRNA(Sec) <=> AMP + Diphosphate + L-Seryl-tRNA(Sec) (R08218, EC 6.1.1.11). Catalysed by seryl-tRNA synthetase: Pyrde_1077.

[Other genes on the map]
- Pyrde_t0018: tRNA-Ala [K14218]
- Pyrde_t0028: tRNA-Ala [K14218]
- Pyrde_t0042: tRNA-Ala [K14218]
- Pyrde_t0004: tRNA-Arg [K14219]
- Pyrde_t0014: tRNA-Arg [K14219]
- Pyrde_t0030: tRNA-Arg [K14219]
- Pyrde_t0031: tRNA-Arg [K14219]
- Pyrde_t0043: tRNA-Arg [K14219]
- Pyrde_t0034: tRNA-Asn [K14220]
- Pyrde_t0017: tRNA-Asp [K14221]
- Pyrde_t0023: tRNA-Cys [K14222]
- Pyrde_t0012: tRNA-Gln [K14223]
- Pyrde_t0038: tRNA-Gln [K14223]
- Pyrde_t0015: tRNA-Glu [K14224]
- Pyrde_t0026: tRNA-Glu [K14224]
- Pyrde_t0009: tRNA-Gly [K14225]
- Pyrde_t0025: tRNA-Gly [K14225]
- Pyrde_t0045: tRNA-Gly [K14225]
- Pyrde_t0019: tRNA-His [K14226]
- Pyrde_t0027: tRNA-Ile [K14227]
- Pyrde_t0001: tRNA-Leu [K14228]
- Pyrde_t0016: tRNA-Leu [K14228]
- Pyrde_t0020: tRNA-Leu [K14228]
- Pyrde_t0040: tRNA-Leu [K14228]
- Pyrde_t0046: tRNA-Leu [K14228]
- Pyrde_t0039: tRNA-Lys [K14229]
- Pyrde_t0041: tRNA-Lys [K14229]
- Pyrde_t0013: tRNA-Met [K14230]
- Pyrde_t0033: tRNA-Met [K14230]
- Pyrde_t0035: tRNA-Met [K14230]
- Pyrde_t0044: tRNA-Phe [K14231]
- Pyrde_t0037: tRNA-Pro [K14232]
- Pyrde_t0005: tRNA-Ser [K14233]
- Pyrde_t0010: tRNA-Ser [K14233]
- Pyrde_t0029: tRNA-Ser [K14233]
- Pyrde_t0008: tRNA-Thr [K14234]
- Pyrde_t0021: tRNA-Thr [K14234]
- Pyrde_t0003: tRNA-Val [K14237]
- Pyrde_t0022: tRNA-Val [K14237]
- Pyrde_t0024: tRNA-Val [K14237]
